Organism: Rattus norvegicus (translated from human by orthology)
Evidence: text mining, prediction, high-throughput screens or automatic expansion of pathway diagrams; not curated as such by hand

Text-mined or predicted regulation:
Transcription factors without a cited paper, each regulates transcription of [this gene product]: A6ILF7, A6J8V5, A6JIQ4, A6KID6, Bcl11a, Jund, Sin3a, Sp1, Taf1, Taf7 [ENCODE-distal]; E2f4, Egr1, Ets1, Fos, Prdm14, Tfap2c [PAZAR, DoRothEA confidence D]; Kmt2a [ReMap, DoRothEA confidence D]

Target: Ppm1k
Identifier: A6K136
Protein name: Protein phosphatase Mn(2+)-dependent 1K